# Carbohydrate metabolism > plastidial glycolysis > pyruvate kinase

Organism: Vanilla planifolia
Source: MapMan bin assignment (PLAZA 5.0)

Genes assigned to this bin (2):
- HPP92_007649
- HPP92_018607

Identifier: 3.12.8
Parent bin: Carbohydrate metabolism > plastidial glycolysis
